EMBL GEMs Corynebacterium simulans PES1: Purine metabolism
Organism: Corynebacterium simulans PES1
3 reactions and 2 genes.
The model file names no subsystems; reactions are grouped by the subsystem or pathway that their identifiers have in BiGG, VMH, KEGG or MetaCyc, so a group may be only a fragment of its pathway.

1. Deoxyguanosine kinase (DGNSK), EC 2.7.1.113, 2.7.1.145, 2.7.1.74
   ATP + Deoxyguanosine → ADP + DGMP + H+  (cytosol)

2. Gnnuc (GNNUC), EC 3.2.2.8
   Guanosine + H2O → Guanine + D-Ribose  (cytosol)
   Genes: WP_062035713.1

3. Nucleoside diphosphate kinase  ATPIDP (NDPK9), EC 2.7.4.6
   ATP + IDP → ADP + ITP  (cytosol)
   Genes: WP_061924281.1

Genes: WP_062035713.1, WP_061924281.1